A KEGG organism pathway
Organism: Rhinolophus hipposideros (lesser horseshoe bat) (Eukaryotes > Animals > Mammals > Chiroptera)
Derived from the reference map by orthology, which does not show that the pathway is active here.
Only part of this genome's gene assignments is listed here.

Genes
NGFR (308488610): tumor necrosis factor receptor superfamily member 16 [K02583]
LOC308487205 (308487205): membrane cofactor protein [K04007]
CD46 (308487793): membrane cofactor protein [K04007]
LOC308487796 (308487796): membrane cofactor protein [K04007]
NCAM1 (308503080): neural cell adhesion molecule [K06491]
NCAM2 (308504465): neural cell adhesion molecule [K06491]
LOC308508832 (308508832): C-type lectin domain family 4 member L/M [K06563]
CD209 (308508839): C-type lectin domain family 4 member L/M [K06563]
NECTIN4 (308487046): poliovirus receptor-related 4 [K06593]
LOC308488538 (308488538): asialoglycoprotein receptor 1 [K10063]

The pathway described above: Virion - Ebolavirus, Lyssavirus and Morbillivirus - Rhinolophus hipposideros (lesser horseshoe bat)
KEGG pathway rhii03265
Class: Genetic Information Processing > Information processing in viruses
